EMBL GEMs Listeria rocourtiae FSL F6 920: Membrane Metabolism
Organism: Listeria rocourtiae FSL F6 920
9 reactions and 1 gene.
The model file names no subsystems; reactions are grouped by the subsystem or pathway that their identifiers have in BiGG, VMH, KEGG or MetaCyc, so a group may be only a fragment of its pathway.

- 3 H+ + (S)-Methylmalonyl-CoA + 2 NADPH + Arachidic acid → CO2 + CoA + H2O + 2 NADP+ + Methyl behenic acid in the cytosol. FASm220, encoded by WP_036073576.1.
- 3 H+ + (S)-Methylmalonyl-CoA + 2 NADPH + Methyl behenic acid → CO2 + CoA + H2O + 2 NADP+ + Dimethyl lignoceric acid in the cytosol. FASm240, encoded by WP_036073576.1.
- 3 H+ + (S)-Methylmalonyl-CoA + 2 NADPH + Dimethyl lignoceric acid → CO2 + CoA + H2O + 2 NADP+ + Tri-methyl hexacosanoate in the cytosol. FASm260, encoded by WP_036073576.1.
- 3 H+ + (S)-Methylmalonyl-CoA + 2 NADPH + Tri-methyl hexacosanoate → CO2 + CoA + H2O + 2 NADP+ + Tetra-methyl octacosanoate in the cytosol. FASm280, encoded by WP_036073576.1.
- 2 H+ + 2 Tetra-methyl octacosanoate + Phthiocerol A → 2 H2O + Phthiocerol dimycocerosate A (Mtb) in the cytosol. PDIMAS, no gene assigned.
- 14 H+ + 2 Malonyl-CoA + 2 (S)-Methylmalonyl-CoA + 10 NADPH + Eicosanoyl-ACP (n-C20:0) → 2 CO2 + 4 CoA + 5 H2O + 10 NADP+ + Phthiocerol precursor bound ACP in the cytosol. PREPTHS, no gene assigned.
- H2O + Phthiocerol precursor bound ACP → Acyl carrier protein + H+ + Phthiocerol precursor in the cytosol. PREPHACPH, no gene assigned.
- H+ + Phthiocerol precursor → CO2 + Phthiodolone in the cytosol. PHTHDLS, no gene assigned.
- S-Adenosyl-L-methionine + NADPH + Phthiodolone → S-Adenosyl-L-homocysteine + NADP+ + Phthiocerol A in the cytosol. PHTHS, no gene assigned.